# Protein homeostasis > ubiquitin-proteasome system > ubiquitin-fold protein deconjugation > ubiquitin deconjugation

Organism: Oryza alta
Source: MapMan bin assignment (PLAZA 5.0)

Protein homeostasis > ubiquitin-proteasome system > ubiquitin-fold protein deconjugation > ubiquitin deconjugation > UBP deubiquitinase activities (63):
- GWHGAZTO069133
- GWHGAZTO089849
- GWHGAZTO015099
- GWHGAZTO031785
- GWHGAZTO019155
- GWHGAZTO088661
- GWHGAZTO095633
- GWHGAZTO086086
- GWHGAZTO096037
- GWHGAZTO011932
- GWHGAZTO070120
- GWHGAZTO000916
- GWHGAZTO005278
- GWHGAZTO070115
- GWHGAZTO096035
- GWHGAZTO079280
- GWHGAZTO022559
- GWHGAZTO096036
- GWHGAZTO048999
- GWHGAZTO055697
- GWHGAZTO098600
- GWHGAZTO003324
- GWHGAZTO049437
- GWHGAZTO059927
- GWHGAZTO045441
- GWHGAZTO045772
- GWHGAZTO017408
- GWHGAZTO042120
- GWHGAZTO042159
- GWHGAZTO007651
- GWHGAZTO029611
- GWHGAZTO037245
- GWHGAZTO096032
- GWHGAZTO070109
- GWHGAZTO049445
- GWHGAZTO063967
- GWHGAZTO064514
- GWHGAZTO089812
- GWHGAZTO072843
- GWHGAZTO035656
- GWHGAZTO052190
- GWHGAZTO079541
- GWHGAZTO096033
- GWHGAZTO051827
- GWHGAZTO015947
- GWHGAZTO092920
- GWHGAZTO029852
- GWHGAZTO000887
- GWHGAZTO049434
- GWHGAZTO022535
- GWHGAZTO022558
- GWHGAZTO070765
- GWHGAZTO096042
- GWHGAZTO012472
- GWHGAZTO096022
- GWHGAZTO098235
- GWHGAZTO096031
- GWHGAZTO070118
- GWHGAZTO066933
- GWHGAZTO057623
- GWHGAZTO070123
- GWHGAZTO049443
- GWHGAZTO067755

Protein homeostasis > ubiquitin-proteasome system > ubiquitin-fold protein deconjugation > ubiquitin deconjugation > OTU deubiquitinase activities (26):
GWHGAZTO001682, GWHGAZTO006454, GWHGAZTO016683, GWHGAZTO016723, GWHGAZTO021462, GWHGAZTO023255, GWHGAZTO027706, GWHGAZTO029352, GWHGAZTO029468, GWHGAZTO031485, GWHGAZTO040036, GWHGAZTO045524, GWHGAZTO046020, GWHGAZTO049234, GWHGAZTO049527, GWHGAZTO058800, GWHGAZTO068421, GWHGAZTO068465, GWHGAZTO073074, GWHGAZTO077559, GWHGAZTO079042, GWHGAZTO079146, GWHGAZTO088811, GWHGAZTO095865, GWHGAZTO096124,
GWHGAZTO098466

Protein homeostasis > ubiquitin-proteasome system > ubiquitin-fold protein deconjugation > ubiquitin deconjugation > UCH deubiquitinase activities (8):
GWHGAZTO068572, GWHGAZTO019852, GWHGAZTO021491, GWHGAZTO032001, GWHGAZTO016833, GWHGAZTO071506, GWHGAZTO073106, GWHGAZTO080408

Identifier: 19.2.3.1
Parent bin: Protein homeostasis > ubiquitin-proteasome system > ubiquitin-fold protein deconjugation
Child terms with annotated genes: Protein homeostasis > ubiquitin-proteasome system > ubiquitin-fold protein deconjugation > ubiquitin deconjugation > UBP deubiquitinase activities (63); Protein homeostasis > ubiquitin-proteasome system > ubiquitin-fold protein deconjugation > ubiquitin deconjugation > OTU deubiquitinase activities (26); Protein homeostasis > ubiquitin-proteasome system > ubiquitin-fold protein deconjugation > ubiquitin deconjugation > UCH deubiquitinase activities (8)
